L-cysteine biosynthesis in Fistulifera solaris

Class: Amino-acid biosynthesis. Proteins placed by automatic annotation (unreviewed entries).

Other members. Genes: FisN_13Lh011 (A0A1Z5JFN3), FisN_10Lh166 (A0A1Z5JTD8), FisN_10Hh166 (A0A1Z5JXL4), FisN_13Hh011 (A0A1Z5KP19)
